# Other glycan degradation - Petrocella atlantisensis
KEGG pathway cbar00511
Organism: Petrocella atlantisensis (Prokaryotes > Bacteria > Clostridia > Petrocella)
Derived from the reference map by orthology, which does not show that the pathway is active here.
Class: Metabolism > Glycan biosynthesis and metabolism

## Genes
- PATL70BA_1053: Beta-galactosidase [K01190; EC 3.2.1.23]
- PATL70BA_1540: Beta-galactosidase [K01190; EC 3.2.1.23]
- PATL70BA_2747: Beta-galactosidase [K01190; EC 3.2.1.23]
